Ascorbate and aldarate metabolism in unclassified Clostridiales 5 (metagenomic species pangenome msp_0759)
Subsystem of Gut microbiome atlas model msp_0759, a genome-scale metabolic model of unclassified Clostridiales 5 (metagenomic species pangenome msp_0759). It holds 3 reactions.
The model file names no subsystems; reactions are grouped by the subsystem or pathway that their identifiers have in BiGG, VMH, KEGG or MetaCyc, so a group may be only a fragment of its pathway.

1. D-Glucuronolactone:NAD+ oxidoreductase (rxn02122), EC 1.2.1.3
   2 H2O + NAD + Glucurone => NADH + 3 H+ + D-Glucarate  (cytosol)

2. rxn07489, EC 3.1.3.-
   H2O + L-Galactose 1-phosphate => Phosphate + H+ + L-Galactose  (cytosol)

3. rxn07490, EC 1.1.1.122
   NAD + L-Galactose <=> NADH + H+ + L-Galactono-1,4-lactone  (cytosol)